Organism: Candidatus Nitronauta litoralis, genome GCA_015698285.1 (Other_Bacteria); 1 of 2 orthologous groups of one pathway present.

- AsnB, Asparagine synthetase B (glutamine-hydrolyzing) (COG0367; EC 6.3.5.4): G3M70_01875 (QPJ60702.1, 606 aa), G3M70_09835 (QPJ62153.1, 654 aa), G3M70_10075 (QPJ62198.1, 591 aa)
  L-aspartate + L-glutamine + ATP + H2O = L-asparagine + L-glutamate + AMP + diphosphate + H(+)
Not found in this genome: AsnA (COG2502)

Pathway or system: Asparagine biosynthesis.
